Organism: Caviibacterium pharyngocola. Proteins placed by automatic annotation (unreviewed entries).

Sub-pathway: lipid IV(A) from (3R)-3-hydroxytetradecanoyl-[acyl-carrier-protein] and UDP-N-acetyl-alpha-D-glucosamine
Step 1 of 6: acyl-[acyl-carrier-protein]--UDP-N-acetylglucosamine O-acyltransferase (EC 2.3.1.129). Genes: lpxA (CVP04_12055, A0A2M8RSJ9)
  a (3R)-hydroxyacyl-[ACP] + UDP-N-acetyl-alpha-D-glucosamine = a UDP-3-O-[(3R)-3-hydroxyacyl]-N-acetyl-alpha-D-glucosamine + holo-[ACP] [RHEA:67812]
Step 2 of 6: UDP-3-O-acyl-N-acetylglucosamine deacetylase (EC 3.5.1.108). Genes: lpxC (CVP04_06505, A0A2M8RVT5)
  a UDP-3-O-[(3R)-3-hydroxyacyl]-N-acetyl-alpha-D-glucosamine + H2O = a UDP-3-O-[(3R)-3-hydroxyacyl]-alpha-D-glucosamine + acetate [RHEA:67816]
Step 4 of 6: UDP-2,3-diacylglucosamine diphosphatase (EC 3.6.1.54). Genes: lpxH (CVP04_01705, A0A2M8RY64)
  UDP-2-N,3-O-bis[(3R)-3-hydroxytetradecanoyl]-alpha-D-glucosamine + H2O = 2-N,3-O-bis[(3R)-3-hydroxytetradecanoyl]-alpha-D-glucosaminyl 1-phosphate + UMP + 2 H(+) [RHEA:25213]
Step 6 of 6: tetraacyldisaccharide 4'-kinase (EC 2.7.1.130). Genes: lpxK (CVP04_07195, A0A2M8RW72)
  a lipid A disaccharide + ATP = a lipid IVA + ADP + H(+) [RHEA:67840]

Pathway: lipid IV(A) biosynthesis (glycolipid biosynthesis) in Caviibacterium pharyngocola.
